Lipoprotein biosynthesis (N-acyl transfer) in Sanguibacter keddieii DSM 10542

Class: Protein modification. Proteins placed by automatic annotation (unreviewed entries).

Member: apolipoprotein N-acyltransferase (EC 2.3.1.269). Genes: lnt (Sked_18480, D1BH54)
  N-terminal S-1,2-diacyl-sn-glyceryl-L-cysteinyl-[lipoprotein] + a glycerophospholipid = N-acyl-S-1,2-diacyl-sn-glyceryl-L-cysteinyl-[lipoprotein] + a 2-acyl-sn-glycero-3-phospholipid + H(+) [RHEA:48228]
